Pathway: Phenylalanine, tyrosine and tryptophan biosynthesis - Pontimicrobium sp. SW4
KEGG pathway pons00400
Organism: Pontimicrobium sp. SW4 (Prokaryotes > Bacteria > Bacteroidota > Pontimicrobium)
The steps and any description are KEGG's general ones. This genome's genes are matched to them by orthology.
Only part of this genome's gene assignments is listed here.
Class: Metabolism > Amino acid metabolism

Reactions
2-Dehydro-3-deoxy-D-arabino-heptonate 7-phosphate => 3-Dehydroquinate. 2-Dehydro-3-deoxy-D-arabino-heptonate 7-phosphate <=> 3-Dehydroquinate + Orthophosphate (R03083, EC 4.2.3.4). Catalysed by 3-dehydroquinate synthase: aroB (ABGB03_06350).
Phenylpyruvate <=> L-Phenylalanine. L-Phenylalanine + 2-Oxoglutarate <=> Phenylpyruvate + L-Glutamate (R00694, EC 2.6.1.9). Catalysed by histidinol-phosphate aminotransferase: hisC (ABGB03_06520).
3-(4-Hydroxyphenyl)pyruvate <=> L-Tyrosine. L-Tyrosine + 2-Oxoglutarate <=> 3-(4-Hydroxyphenyl)pyruvate + L-Glutamate (R00734, EC 2.6.1.9). Catalysed by histidinol-phosphate aminotransferase: hisC.
